One subsystem of EMBL GEMs Methylobacterium gossipiicola Gh 105, a genome-scale metabolic model of Methylobacterium gossipiicola Gh 105: 74 reactions and 58 genes.
The model file names no subsystems; reactions are grouped by the subsystem or pathway that their identifiers have in BiGG, VMH, KEGG or MetaCyc, so a group may be only a fragment of its pathway.

- AMP + ATP <-> 2 ADP in the cytosol. Adenylate kinase (EC 2.7.4.3), encoded by WP_091974141.1.
- AMP + GTP <-> ADP + GDP in the cytosol. Adentylate kinase (GTP) (EC 2.7.4.4), encoded by WP_091974141.1.
- ATP -> CAMP + Diphosphate in the cytosol. Adenylate cyclase (EC 4.6.1.1), encoded by WP_091971789.1 or WP_091974341.1.
- CAMP + H2O -> AMP + H+ in the cytosol. 3',5'-cyclic-nucleotide phosphodiesterase (EC 3.1.4.53), encoded by WP_091970360.1.
- Adenosine + ATP -> ADP + AMP + H+ in the cytosol. Adenosine kinase (EC 2.7.1.74), encoded by WP_091967798.1 or WP_091974141.1.
- AMP + H2O -> Adenine + Alpha-D-Ribose 5-phosphate in the cytosol. AMP nucleosidase (EC 3.2.2.4), encoded by WP_091967906.1.
- Adenine + 5-Phospho-alpha-D-ribose 1-diphosphate -> AMP + Diphosphate in the cytosol. Adenine phosphoribosyltransferase (EC 2.4.2.8), encoded by WP_056176113.1.
- Adenosine + Phosphate <-> Adenine + Alpha-D-Ribose 1-phosphate in the cytosol. Purine-nucleoside phosphorylase (Adenosine) (EC 2.4.2.1), encoded by WP_091975472.1.
- Deoxyadenosine + Phosphate <-> 2-Deoxy-D-ribose 1-phosphate + Adenine in the cytosol. Purine-nucleoside phosphorylase (Deoxyadenosine) (EC 2.4.2.1), encoded by WP_091975472.1.
- Deoxyuridine + Phosphate <-> 2-Deoxy-D-ribose 1-phosphate + Uracil in the cytosol. Deoxyuridine phosphorylase (EC 2.4.2.4), encoded by WP_091975472.1 or WP_091975476.1.
- Deoxyguanosine + Phosphate <-> 2-Deoxy-D-ribose 1-phosphate + Guanine in the cytosol. Purine-nucleoside phosphorylase (Deoxyguanosine) (EC 2.4.2.4), encoded by WP_091975472.1.
- Deoxyinosine + Phosphate <-> 2-Deoxy-D-ribose 1-phosphate + Hypoxanthine in the cytosol. Purine-nucleoside phosphorylase (Deoxyinosine) (EC 2.4.2.4), encoded by WP_091975472.1.
- Phosphate + Thymidine <-> 2-Deoxy-D-ribose 1-phosphate + Thymine in the cytosol. Thymidine phosphorylase (EC 2.4.2.4), encoded by WP_091975476.1.
- H2O + Hypoxanthine + Nicotinamide adenine dinucleotide -> H+ + Nicotinamide adenine dinucleotide - reduced + Xanthine in the cytosol. Hypoxanthine dehydrogenase (EC 1.17.1.4), encoded by WP_091968672.1 or WP_091968677.1 or WP_091971438.1 or WP_091971440.1.
- Phosphate + Xanthosine <-> Alpha-D-Ribose 1-phosphate + Xanthine in the cytosol. Purine-nucleoside phosphorylase (Xanthosine) (EC 2.4.2.1), encoded by WP_091975472.1.
- Guanosine + Phosphate <-> Guanine + Alpha-D-Ribose 1-phosphate in the cytosol. Purine-nucleoside phosphorylase (Guanosine) (EC 2.4.2.15), encoded by WP_091975472.1.
- Guanine + H+ + H2O -> Ammonium + Xanthine in the cytosol. Guanine deaminase (EC 3.5.4.3), encoded by WP_091968119.1 or WP_091972696.1.
- H2O + Nicotinamide adenine dinucleotide + Xanthine -> H+ + Nicotinamide adenine dinucleotide - reduced + Urate in the cytosol. Xanthine dehydrogenase (EC 1.17.1.4), encoded by WP_091968672.1 or WP_091968677.1 or WP_091971438.1 or WP_091971440.1.
- Guanine + 5-Phospho-alpha-D-ribose 1-diphosphate -> GMP + Diphosphate in the cytosol. Guanine phosphoribosyltransferase (EC 2.4.2.8), encoded by WP_091969211.1.
- ATP + GMP <-> ADP + GDP in the cytosol. Guanylate kinase (GMP:ATP) (EC 2.7.4.8), encoded by WP_091971805.1.
- Inosine + Phosphate <-> Hypoxanthine + Alpha-D-Ribose 1-phosphate in the cytosol. Purine-nucleoside phosphorylase (Inosine) (EC 2.4.2.15), encoded by WP_091975472.1.
- Hypoxanthine + 5-Phospho-alpha-D-ribose 1-diphosphate -> IMP + Diphosphate in the cytosol. Hypoxanthine phosphoribosyltransferase (Hypoxanthine) (EC 2.4.2.8), encoded by WP_091969211.1.
- H+ + Nicotinamide adenine dinucleotide - reduced + O2 + Uracil -> Nicotinamide adenine dinucleotide + Ureidoacrylate peracid in the cytosol. Pyrimidine oxygenase, encoded by (WP_091975351.1 and WP_091975363.1) or (WP_091975351.1 and WP_091975378.1).
- H2O + Ureidoacrylate peracid -> Carbamate + H+ + Peroxyaminoacrylate in the cytosol. Peroxyureidoacrylate hydrolase (EC 3.5.1.110), encoded by WP_091975345.1.
- Carbamate + 2 H+ -> CO2 + Ammonium in the cytosol. Carbamate deaminase (EC 4.2.1.104), spontaneous (no gene).
- Nicotinamide adenine dinucleotide - reduced + Peroxyaminoacrylate -> 3-Aminoacrylate + H2O + Nicotinamide adenine dinucleotide in the cytosol. Peroxyaminoacrylate reductase, encoded by WP_091975347.1.
- 3-Aminoacrylate + H+ + H2O -> Malonate semialdehyde + Ammonium in the cytosol. 3-aminoacrylate hydrolase (EC 3.5.1.-), encoded by WP_091968942.1 or WP_091975349.1.
- 5-Phospho-alpha-D-ribose 1-diphosphate + Uracil -> Diphosphate + UMP in the cytosol. Uracil phosphoribosyltransferase (EC 2.4.2.9), encoded by WP_091971279.1.
- ATP + UMP <-> ADP + UDP in the cytosol. UMP kinase (EC 2.7.4.4), encoded by WP_091969818.1 or WP_091973894.1.
- ATP + H+ + H2O -> ITP + Ammonium in the cytosol. ATP amine hydrolysis (spontaneous) (EC 3.5.4.18), spontaneous (no gene).
- AMP + ITP <-> ADP + IDP in the cytosol. Adentylate kinase (ITP), encoded by WP_091974141.1.
- H2O + ITP -> H+ + IDP + Phosphate in the cytosol. Nucleoside-triphosphatase (ITP) (EC 3.6.1.5), encoded by WP_091971574.1.
- H2O + ITP -> H+ + IMP + Diphosphate in the cytosol. Nucleoside triphosphate pyrophosphorylase (itp) (EC 3.6.1.8), encoded by WP_091971235.1.
- CMP + H2O -> Cytosine + Alpha-D-Ribose 5-phosphate in the cytosol. CMP nucleosidase (EC 3.2.2.10), no gene assigned.
- Cytosine + H+ + H2O -> Ammonium + Uracil in the cytosol. Cytosine deaminase (EC 3.5.4.1), encoded by WP_091969968.1.
- ATP + CMP <-> ADP + CDP in the cytosol. Cytidylate kinase (CMP) (EC 2.7.4.25), encoded by WP_091973894.1.
- ATP + CDP <-> ADP + CTP in the cytosol. Nucleoside-diphosphate kinase (ATP:CDP) (EC 2.7.4.6), encoded by WP_091973697.1 or WP_091974141.1.
- CTP + H2O -> CDP + H+ + Phosphate in the cytosol. Nucleoside-triphosphatase (CTP) (EC 3.6.1.5), encoded by WP_091971574.1.
- CDP + Reduced thioredoxin -> DCDP + H2O + Oxidized thioredoxin in the cytosol. Ribonucleoside-diphosphate reductase (CDP) (EC 1.17.4.1), encoded by WP_091968540.1 or WP_091973944.1 or (WP_091975077.1 and WP_091975079.1).
- ATP + DCMP <-> ADP + DCDP in the cytosol. Cytidylate kinase (dCMP) (EC 2.7.4.25), encoded by WP_091973894.1.
- ATP + DCDP <-> ADP + DCTP in the cytosol. Nucleoside-diphosphate kinase (ATP:dCDP) (EC 2.7.4.6), encoded by WP_091973697.1 or WP_091974141.1.
- DCTP + H2O -> DCMP + H+ + Diphosphate in the cytosol. Nucleoside triphosphate pyrophosphorylase (dctp) (EC 3.6.1.65), encoded by WP_091969655.1 or WP_091974987.1.
- CTP + H2O -> CMP + H+ + Diphosphate in the cytosol. Nucleoside triphosphate pyrophosphorylase (ctp) (EC 3.6.1.8), encoded by WP_091969655.1 or WP_091974987.1.
- 2 GTP -> 2 Diphosphate + Cyclic diguanosine monophosphate in the cytosol. Diguanylate cyclase, encoded by WP_091969100.1 or WP_091969530.1 or WP_091969622.1 or WP_091970400.1 or WP_091970951.1 or WP_091972656.1 or WP_091972720.1 or WP_091972852.1 or WP_091973082.1 or WP_091973131.1 or WP_091973174.1 or WP_091974676.1 or WP_091974967.1 or WP_091975206.1.
- GTP + H+ + H2O -> Ammonium + XTP in the cytosol. GTP amine hydrolysis (spontaneous), spontaneous (no gene).
- H2O + XTP -> H+ + Diphosphate + Xanthosine 5'-phosphate in the cytosol. Nucleoside triphosphate pyrophosphorylase (xtp) (EC 3.6.1.66), encoded by WP_091971235.1.
- H2O + 5-Phosphoguanylyl(3->5)guanosine -> 2 GMP + H+ in the cytosol. Linear diguanylate phosphodiesterase, no gene assigned.
- ATP + GDP <-> ADP + GTP in the cytosol. Nucleoside-diphosphate kinase (ATP:GDP) (EC 2.7.4.6), encoded by WP_091973697.1 or WP_091974141.1.
- ATP + UDP <-> ADP + UTP in the cytosol. Nucleoside-diphosphate kinase (ATP:UDP) (EC 2.7.4.6), encoded by WP_091973697.1 or WP_091974141.1.
- H2O + UTP -> H+ + Diphosphate + UMP in the cytosol. Nucleoside triphosphate pyrophosphorylase (utp) (EC 3.6.1.8), encoded by WP_091969655.1.
- ATP + H+ + Nicotinate D-ribonucleotide <-> Deamino-NAD+ + Diphosphate in the cytosol. Nicotinate-nucleotide adenylyltransferase (EC 2.7.7.18), encoded by WP_091968407.1.
- GTP + H2O -> GDP + H+ + Phosphate in the cytosol. Nucleoside-triphosphatase (GTP) (EC 3.6.5.6), encoded by WP_091971574.1.
- GTP + H2O -> GMP + H+ + Diphosphate in the cytosol. Nucleoside triphosphate pyrophosphorylase (gtp) (EC 3.6.1.8), encoded by WP_091969112.1 or WP_091969655.1.
- ATP + H2O -> AMP + H+ + Diphosphate in the cytosol. Nucleoside triphosphate pyrophosphorylase (atp) (EC 3.6.1.8), encoded by WP_091969655.1.
- ADP + Reduced thioredoxin -> DADP + H2O + Oxidized thioredoxin in the cytosol. Ribonucleoside-diphosphate reductase (ADP) (EC 1.17.4.1), encoded by WP_091968540.1 or WP_091973944.1 or (WP_091975077.1 and WP_091975079.1).
- ATP + DAMP <-> ADP + DADP in the cytosol. Deoxyadenylate kinase (EC 2.7.4.3), encoded by WP_091974141.1 or WP_091974270.1.
- ATP + DADP <-> ADP + DATP in the cytosol. Nucleoside-diphosphate kinase (ATP:dADP) (EC 2.7.4.6), encoded by WP_091973697.1 or WP_091974141.1.
- DATP + H+ + H2O -> DITP + Ammonium in the cytosol. DATP amine hydrolysis (spontaneous), spontaneous (no gene).
- DITP + H2O -> DIMP + H+ + Diphosphate in the cytosol. Nucleoside triphosphate pyrophosphorylase (ditp) (EC 3.6.1.66), encoded by WP_091971235.1.
- DIMP + H2O -> Deoxyinosine + Phosphate in the cytosol. 5'-nucleotidase (dIMP), no gene assigned.
- DATP + H2O -> DAMP + H+ + Diphosphate in the cytosol. Nucleoside triphosphate pyrophosphorylase (datp) (EC 3.6.1.19), encoded by WP_091969655.1.
- GDP + Reduced thioredoxin -> DGDP + H2O + Oxidized thioredoxin in the cytosol. Ribonucleoside-diphosphate reductase (GDP) (EC 1.17.4.1), encoded by WP_091968540.1 or WP_091973944.1 or (WP_091975077.1 and WP_091975079.1).
- ATP + DGMP <-> ADP + DGDP in the cytosol. Deoxyguanylate kinase (dGMP:ATP) (EC 2.7.4.8), encoded by WP_091971805.1.
- ATP + DGDP <-> ADP + DGTP in the cytosol. Nucleoside-diphosphate kinase (ATP:dGDP) (EC 2.7.4.6), encoded by WP_091973697.1 or WP_091974141.1.
- DGTP + H2O -> DGMP + H+ + Diphosphate in the cytosol. Nucleoside triphosphate pyrophosphorylase (dgtp) (EC 3.6.1.19), encoded by WP_091969112.1 or WP_091969655.1.
- DGTP + H2O -> Deoxyguanosine + Inorganic triphosphate in the cytosol. Nucleoside triphosphate tripolyhydrolase (EC 3.1.5.1), encoded by WP_091973758.1.
- Reduced thioredoxin + UDP -> DUDP + H2O + Oxidized thioredoxin in the cytosol. Ribonucleoside-diphosphate reductase (UDP) (EC 1.17.4.1), encoded by WP_091968540.1 or WP_091973944.1 or (WP_091975077.1 and WP_091975079.1).
- ATP + DUDP <-> ADP + DUTP in the cytosol. Nucleoside-diphosphate kinase (ATP:dUDP) (EC 2.7.4.6), encoded by WP_091973697.1 or WP_091974141.1.
- DUTP + H2O -> DUMP + H+ + Diphosphate in the cytosol. DUTP diphosphatase (EC 3.6.1.23), encoded by WP_091972799.1.
- DUMP + 5,10-Methylenetetrahydrofolate -> 7,8-Dihydrofolate + DTMP in the cytosol. Thymidylate synthase (EC 2.1.1.45), encoded by WP_091974739.1.
- ATP + DTMP <-> ADP + DTDP in the cytosol. DTMP kinase (EC 2.7.4.9), encoded by WP_091973388.1.
- ATP + DTDP <-> ADP + DTTP in the cytosol. Nucleoside-diphosphate kinase (ATP:dTDP) (EC 2.7.4.6), encoded by WP_091973697.1 or WP_091974141.1.
- DTTP + H2O -> DTMP + H+ + Diphosphate in the cytosol. Nucleoside triphosphate pyrophosphorylase (dttp) (EC 3.6.1.19), encoded by WP_091969655.1.
- ATP + DUMP <-> ADP + DUDP in the cytosol. Uridylate kinase (dUMP) (EC 2.7.4.9), encoded by WP_091969818.1.

Subsystem: Nucleotide Salvage Pathway